A pathway in Pan troglodytes.

Interactions:
- SPP1 leads to ITGAV:EFCAB13 (ITGB3) complex
- ITGAV:EFCAB13 (ITGB3) complex leads to MAP3K14
- MAP3K14 leads to P (MAP2K1)
- MAP3K14 leads to MAP3K14
- P (MAP2K1) leads to P (MAPK1, MAPK3)
- P (MAPK1, MAPK3) leads to IkBa; P (RELA, NFKB1)
- IkBa; P (RELA, NFKB1) leads to (RELA, NFKB1)
- (RELA, NFKB1) leads to (NFKB1, RELA)
- (NFKB1, RELA) leads to Pro - MMP-9
- (NFKB1, RELA) leads to PLAU
- Pro - MMP-9 leads to MMP9
- MAP3K14 leads to IkBa

Also drawn, without a connecting line: IkBa (RELA, NFKB1)

Genes and proteins (13): RELA, CHUK, PLAU, MAPK1, IKBKB, MAP2K1, NFKB1, MAP3K14, ITGAV, ITGB3, MMP9, SPP1, MAPK3

This is the pathway: Osteopontin signaling
Pan troglodytes pathway, WikiPathways WP1434
This pathway was inferred from Homo sapiens pathway WP1434.gpml (WP1434_r137536) with a 100.0% conversion rate.
Classified as: signaling pathway pertinent to development; signaling pathway

Study of regulation of promatrix metalloproteinase-9 (MMP-9) by osteopontin (OPN) through IKK signaling pathway.


Proteins on this pathway have targeted assays available via the CPTAC Assay Portal.

Diagram labels: IkBa degradation; MMP-9 mRNA; uPA mRNA
References:
- Das R et al. (2005) Osteopontin: it's role in regulation of cell motility and nuclear factor kappa B-mediated urokinase type plasminogen activator expression. IUBMB Life. PMID 16012053